# Purine metabolism - Mycolicibacterium thermoresistibile
KEGG pathway mthn00230
Organism: Mycolicibacterium thermoresistibile (Prokaryotes > Bacteria > Actinomycetota > Mycolicibacterium)
Derived from the reference map by orthology, which does not show that the pathway is active here.
Class: Metabolism > Nucleotide metabolism

De novo purine biosynthesis, PRPP + glutamine => IMP (module M00048, complete in this genome)
Step 1: 5-Phospho-alpha-D-ribose 1-diphosphate + L-Glutamine => 5-Phosphoribosylamine. 5-Phosphoribosylamine + Diphosphate + L-Glutamate <=> L-Glutamine + 5-Phospho-alpha-D-ribose 1-diphosphate + H2O (R01072, EC 2.4.2.14). Catalysed by amidophosphoribosyltransferase: purF (4412656_03942).
Step 2: 5-Phosphoribosylamine => 5'-Phosphoribosylglycinamide. ATP + 5-Phosphoribosylamine + Glycine <=> ADP + Orthophosphate + 5'-Phosphoribosylglycinamide (R04144, EC 6.3.4.13). Catalysed by phosphoribosylamine---glycine ligase: purD (4412656_03977).
Step 3: 5'-Phosphoribosylglycinamide => 5'-Phosphoribosyl-N-formylglycinamide. 10-Formyltetrahydrofolate + 5'-Phosphoribosylglycinamide <=> Tetrahydrofolate + 5'-Phosphoribosyl-N-formylglycinamide (R04325, EC 2.1.2.2). Catalysed by phosphoribosylglycinamide formyltransferase 1: purN (4412656_03768). Alternatively: Formate + ATP + 5'-Phosphoribosylglycinamide <=> ADP + Orthophosphate + 5'-Phosphoribosyl-N-formylglycinamide (R06974, EC 6.3.1.21). Catalysed by phosphoribosylglycinamide formyltransferase 2: purT (4412656_00467).
Step 4: 5'-Phosphoribosyl-N-formylglycinamide => 2-(Formamido)-N1-(5'-phosphoribosyl)acetamidine. ATP + 5'-Phosphoribosyl-N-formylglycinamide + L-Glutamine + H2O <=> ADP + Orthophosphate + 2-(Formamido)-N1-(5'-phosphoribosyl)acetamidine + L-Glutamate (R04463, EC 6.3.5.3). Catalysed by phosphoribosylformylglycinamidine synthase subunit PurS: yexA (4412656_03957); phosphoribosylformylglycinamidine synthase subunit PurQ / glutaminase: purQ (4412656_03956); phosphoribosylformylglycinamidine synthase subunit PurL: purL (4412656_03947).
Step 5: 2-(Formamido)-N1-(5'-phosphoribosyl)acetamidine => Aminoimidazole ribotide. ATP + 2-(Formamido)-N1-(5'-phosphoribosyl)acetamidine <=> ADP + Orthophosphate + Aminoimidazole ribotide (R04208, EC 6.3.3.1). Catalysed by phosphoribosylformylglycinamidine cyclo-ligase: purM (4412656_03940).
Step 6: Aminoimidazole ribotide => 5-Carboxyamino-1-(5-phospho-D-ribosyl)imidazole. ATP + Aminoimidazole ribotide + HCO3- <=> ADP + Orthophosphate + 5-Carboxyamino-1-(5-phospho-D-ribosyl)imidazole (R07404, EC 6.3.4.18). Catalysed by 5-(carboxyamino)imidazole ribonucleotide synthase: purK (4412656_01177).
Step 7: 5-Carboxyamino-1-(5-phospho-D-ribosyl)imidazole <=> 1-(5-Phospho-D-ribosyl)-5-amino-4-imidazolecarboxylate (R07405, EC 5.4.99.18). Catalysed by 5-(carboxyamino)imidazole ribonucleotide mutase: purE (4412656_01178).
Step 8: 1-(5-Phospho-D-ribosyl)-5-amino-4-imidazolecarboxylate <=> 1-(5'-Phosphoribosyl)-5-amino-4-(N-succinocarboxamide)-imidazole. ATP + 1-(5-Phospho-D-ribosyl)-5-amino-4-imidazolecarboxylate + L-Aspartate <=> ADP + Orthophosphate + 1-(5'-Phosphoribosyl)-5-amino-4-(N-succinocarboxamide)-imidazole (R04591, EC 6.3.2.6). Catalysed by phosphoribosylaminoimidazole-succinocarboxamide synthase: purC (4412656_03968).
Step 9: 1-(5'-Phosphoribosyl)-5-amino-4-(N-succinocarboxamide)-imidazole <=> 1-(5'-Phosphoribosyl)-5-amino-4-imidazolecarboxamide. 1-(5'-Phosphoribosyl)-5-amino-4-(N-succinocarboxamide)-imidazole <=> Fumarate + 1-(5'-Phosphoribosyl)-5-amino-4-imidazolecarboxamide (R04559, EC 4.3.2.2). Catalysed by adenylosuccinate lyase: purB (4412656_03972).
Step 10: 1-(5'-Phosphoribosyl)-5-amino-4-imidazolecarboxamide => 1-(5'-Phosphoribosyl)-5-formamido-4-imidazolecarboxamide. 10-Formyltetrahydrofolate + 1-(5'-Phosphoribosyl)-5-amino-4-imidazolecarboxamide <=> Tetrahydrofolate + 1-(5'-Phosphoribosyl)-5-formamido-4-imidazolecarboxamide (R04560, EC 2.1.2.3). Catalysed by phosphoribosylaminoimidazolecarboxamide formyltransferase / IMP cyclohydrolase: purH (4412656_03767).
Step 11: 1-(5'-Phosphoribosyl)-5-formamido-4-imidazolecarboxamide <=> IMP. IMP + H2O <=> 1-(5'-Phosphoribosyl)-5-formamido-4-imidazolecarboxamide (R01127, EC 3.5.4.10). Catalysed by phosphoribosylaminoimidazolecarboxamide formyltransferase / IMP cyclohydrolase: purH.

Guanine ribonucleotide biosynthesis, IMP => GDP,GTP (module M00050, complete in this genome)
Step 1: IMP => Xanthosine 5'-phosphate. IMP + NAD+ + H2O <=> Xanthosine 5'-phosphate + NADH + H+ (R01130, EC 1.1.1.205). Catalysed by IMP dehydrogenase: guaB_1 (4412656_01054), 4412656_01055.
Step 2: Xanthosine 5'-phosphate => GMP. ATP + Xanthosine 5'-phosphate + Ammonia <=> AMP + Diphosphate + GMP (R01230, EC 6.3.5.2). Catalysed by GMP synthase (glutamine-hydrolysing): guaA (4412656_01062). Alternatively: ATP + Xanthosine 5'-phosphate + L-Glutamine + H2O <=> AMP + Diphosphate + GMP + L-Glutamate (R01231, EC 6.3.5.2). Catalysed by GMP synthase (glutamine-hydrolysing): guaA.
Step 3: GMP <=> GDP. ATP + GMP <=> ADP + GDP (R00332, EC 2.7.4.8). Catalysed by guanylate kinase: gmk (4412656_02575).
Step 4: GDP <=> GTP. ATP + GDP <=> ADP + GTP (R00330, EC 2.7.4.6). Catalysed by nucleoside-diphosphate kinase: ndk (4412656_02860).

Adenine ribonucleotide biosynthesis, IMP => ADP,ATP (module M00049, complete in this genome)
Step 1: IMP => N6-(1,2-Dicarboxyethyl)-AMP. GTP + IMP + L-Aspartate <=> GDP + Orthophosphate + N6-(1,2-Dicarboxyethyl)-AMP (R01135, EC 6.3.4.4). Catalysed by adenylosuccinate synthase: purA (4412656_00464).
Step 2: N6-(1,2-Dicarboxyethyl)-AMP => AMP. N6-(1,2-Dicarboxyethyl)-AMP <=> Fumarate + AMP (R01083, EC 4.3.2.2). Catalysed by adenylosuccinate lyase: purB.
Step 3: AMP <=> ADP. ATP + AMP <=> 2 ADP (R00127, EC 2.7.4.3). Catalysed by adenylate kinase: adk (4412656_00985).
Step 4: ADP <=> ATP. ATP + NDP <=> ADP + Nucleoside triphosphate (R00331, EC 2.7.4.6). Catalysed by nucleoside-diphosphate kinase: ndk.

Deoxyribonucleotide biosynthesis, ADP/GDP/CDP/UDP => dATP/dGTP/dCTP/dUTP (module M00053, complete in this genome)
Step 1: ADP => dADP. dADP + Thioredoxin disulfide + H2O <=> Thioredoxin + ADP (R02017, EC 1.17.4.1). Catalysed by ribonucleoside-diphosphate reductase alpha chain: nrdE_1 (4412656_01477), nrdE_2 (4412656_03530); ribonucleoside-diphosphate reductase beta chain: nrdF (4412656_01489), 4412656_03611, nrdF1 (4412656_04559).
Step 2: dADP <=> dATP. ATP + dADP <=> ADP + dATP (R01137, EC 2.7.4.6). Catalysed by nucleoside-diphosphate kinase: ndk.
Step 3: New starting compound: GDP => dGDP. dGDP + Thioredoxin disulfide + H2O <=> GDP + Thioredoxin (R02019, EC 1.17.4.1). Catalysed by ribonucleoside-diphosphate reductase alpha chain: nrdE_1, nrdE_2; ribonucleoside-diphosphate reductase beta chain: nrdF, 4412656_03611, nrdF1.
Step 4: dGDP <=> dGTP. ATP + dGDP <=> ADP + dGTP (R01857, EC 2.7.4.6). Catalysed by nucleoside-diphosphate kinase: ndk.
Step 5: New starting compound: CDP => dCDP. dCDP + Thioredoxin disulfide + H2O <=> Thioredoxin + CDP (R02024, EC 1.17.4.1). Catalysed by ribonucleoside-diphosphate reductase alpha chain: nrdE_1, nrdE_2; ribonucleoside-diphosphate reductase beta chain: nrdF, 4412656_03611, nrdF1.
Step 6: dCDP => dCTP. ATP + dCDP <=> ADP + dCTP (R02326, EC 2.7.4.6). Catalysed by nucleoside-diphosphate kinase: ndk.
Step 7: New starting compound: UDP => dUDP. dUDP + Thioredoxin disulfide + H2O <=> Thioredoxin + UDP (R02018, EC 1.17.4.1). Catalysed by ribonucleoside-diphosphate reductase alpha chain: nrdE_1, nrdE_2; ribonucleoside-diphosphate reductase beta chain: nrdF, 4412656_03611, nrdF1.
Step 8: dUDP => dUTP. ATP + dUDP <=> ADP + dUTP (R02331, EC 2.7.4.6). Catalysed by nucleoside-diphosphate kinase: ndk.

Adenine ribonucleotide degradation, AMP => Urate (module M00958, partly present)
Step 1: AMP => IMP. Reaction R00181. No gene is listed for this step.
Step 2: IMP => Inosine. IMP + H2O <=> Inosine + Orthophosphate (R01126, EC 3.1.3.5). Catalysed by 5'/3'-nucleotidase: surE (4412656_04663).
Step 3: From the substrate of step 1: AMP => Adenosine. AMP + H2O <=> Adenosine + Orthophosphate (R00183, EC 3.1.3.5). Catalysed by 5'/3'-nucleotidase: surE.
Step 4: Adenosine => Inosine. Adenosine + H2O <=> Inosine + Ammonia (R01560, EC 3.5.4.4). Catalysed by adenosine deaminase: add (4412656_01117); purine-nucleoside/S-methyl-5'-thioadenosine phosphorylase / adenosine deaminase: yfiH (4412656_01888).
Step 5: Inosine <=> Hypoxanthine. Inosine + Orthophosphate <=> Hypoxanthine + alpha-D-Ribose 1-phosphate (R01863, EC 2.4.2.1). Catalysed by purine-nucleoside phosphorylase: punA (4412656_01128); purine-nucleoside/S-methyl-5'-thioadenosine phosphorylase / adenosine deaminase: yfiH.
Step 6: Hypoxanthine => Xanthine. Reaction R01768 or R01769. No gene is listed for this step.
Step 7: Xanthine => Urate. Reaction R02103 or R02107. No gene is listed for this step.

Guanine ribonucleotide degradation, GMP => Urate (module M00959, partly present)
Step 1: GMP => Guanosine. GMP + H2O <=> Guanosine + Orthophosphate (R01227, EC 3.1.3.5). Catalysed by 5'/3'-nucleotidase: surE.
Step 2: Guanosine <=> Guanine. Guanosine + Orthophosphate <=> Guanine + alpha-D-Ribose 1-phosphate (R02147, EC 2.4.2.1). Catalysed by purine-nucleoside phosphorylase: punA; purine-nucleoside/S-methyl-5'-thioadenosine phosphorylase / adenosine deaminase: yfiH.
Step 3: Guanine => Xanthine. Reaction R01676. No gene is listed for this step.
Step 4: Xanthine => Urate. Reaction R02103 or R02107. No gene is listed for this step.

Further reactions
- D-Ribose 5-phosphate => 5-Phospho-alpha-D-ribose 1-diphosphate. ATP + D-Ribose 5-phosphate <=> AMP + 5-Phospho-alpha-D-ribose 1-diphosphate (R01049, EC 2.7.6.1). Catalysed by ribose-phosphate pyrophosphokinase: prs (4412656_03637).
- 1-(5'-Phosphoribosyl)-5-amino-4-imidazolecarboxamide <=> 5-Amino-4-imidazolecarboxyamide. 1-(5'-Phosphoribosyl)-5-amino-4-imidazolecarboxamide + Diphosphate <=> 5-Amino-4-imidazolecarboxyamide + 5-Phospho-alpha-D-ribose 1-diphosphate (R04378, EC 2.4.2.7). Catalysed by adenine phosphoribosyltransferase: apt (4412656_02647).
- Hypoxanthine => IMP. IMP + Diphosphate <=> Hypoxanthine + 5-Phospho-alpha-D-ribose 1-diphosphate (R01132, EC 2.4.2.8). Catalysed by hypoxanthine phosphoribosyltransferase: hpt (4412656_04149).
- Adenine <=> Deoxyadenosine. Deoxyadenosine + Orthophosphate <=> Adenine + 2-Deoxy-D-ribose 1-phosphate (R02557, EC 2.4.2.1). Catalysed by purine-nucleoside phosphorylase: punA.
- dAMP <=> dADP. ATP + dAMP <=> ADP + dADP (R01547, EC 2.7.4.3). Catalysed by adenylate kinase: adk.
- dAMP <=> Deoxyadenosine. dAMP + H2O <=> Deoxyadenosine + Orthophosphate (R02088, EC 3.1.3.5). Catalysed by 5'/3'-nucleotidase: surE.
- Deoxyadenosine => Deoxyinosine. Deoxyadenosine + H2O <=> Deoxyinosine + Ammonia (R02556, EC 3.5.4.4). Catalysed by adenosine deaminase: add.
- Deoxyinosine <=> Hypoxanthine. Deoxyinosine + Orthophosphate <=> Hypoxanthine + 2-Deoxy-D-ribose 1-phosphate (R02748, EC 2.4.2.1). Catalysed by purine-nucleoside phosphorylase: punA.
- AMP <=> Adenine. AMP + Diphosphate <=> Adenine + 5-Phospho-alpha-D-ribose 1-diphosphate (R00190, EC 2.4.2.7). Catalysed by adenine phosphoribosyltransferase: apt.
- Inosine => Hypoxanthine. Inosine + H2O <=> Hypoxanthine + D-Ribose (R01770, EC 3.2.2.1). Catalysed by purine nucleosidase: rihA (4412656_01075).
- Adenosine <=> AMP. ATP + Adenosine <=> ADP + AMP (R00185, EC 2.7.1.20). Catalysed by adenosine kinase: adoK (4412656_01836).
- Adenosine => Adenine. Adenosine + H2O <=> Adenine + D-Ribose (R01245, EC 3.2.2.1). Catalysed by purine nucleosidase: rihA.
- Adenosine <=> Adenine. Adenosine + Orthophosphate <=> Adenine + alpha-D-Ribose 1-phosphate (R01561, EC 2.4.2.1). Catalysed by purine-nucleoside phosphorylase: punA; purine-nucleoside/S-methyl-5'-thioadenosine phosphorylase / adenosine deaminase: yfiH.
- Xanthine => Xanthosine 5'-phosphate. Xanthosine 5'-phosphate + Diphosphate <=> Xanthine + 5-Phospho-alpha-D-ribose 1-diphosphate (R02142, EC 2.4.2.8). Catalysed by hypoxanthine phosphoribosyltransferase: hpt.
- Xanthosine 5'-phosphate => Xanthosine. Xanthosine 5'-phosphate + H2O <=> Xanthosine + Orthophosphate (R02719, EC 3.1.3.5). Catalysed by 5'/3'-nucleotidase: surE.
- Xanthosine => Xanthine. Xanthosine + H2O <=> Xanthine + D-Ribose (R02143, EC 3.2.2.1). Catalysed by purine nucleosidase: rihA.
- Xanthosine <=> Xanthine. Xanthosine + Orthophosphate <=> Xanthine + alpha-D-Ribose 1-phosphate (R02297, EC 2.4.2.1). Catalysed by purine-nucleoside phosphorylase: punA.
- Urea => HCO3- + Ammonia. Urea + 2 H2O <=> HCO3- + 2 Ammonia (R13420, EC 3.5.1.5). Catalysed by urease subunit alpha: ureC (4412656_02266); urease subunit beta: ureB (4412656_02265); urease subunit gamma: ureA (4412656_02264).
- ADP => P1,P4-Bis(5'-adenosyl)tetraphosphate. ADP + ATP <=> Orthophosphate + P1,P4-Bis(5'-adenosyl)tetraphosphate (R00126, EC 2.7.7.53). Catalysed by ATP adenylyltransferase: 4412656_02666.
- ATP => AMP. ATP + H2O <=> AMP + Diphosphate (R00087, EC 3.6.1.9). Catalysed by nucleoside triphosphate diphosphatase: mazG (4412656_03629).
- ATP => 3',5'-Cyclic AMP. ATP <=> 3',5'-Cyclic AMP + Diphosphate (R00089, EC 4.6.1.1). Catalysed by adenylate cyclase: cya_1 (4412656_02055), cyaB_1 (4412656_03080), 4412656_03309, cyaB_3 (4412656_04241).
- GMP => IMP. IMP + Ammonia + NADP+ <=> GMP + NADPH + H+ (R01134, EC 1.7.1.7). Catalysed by GMP reductase: guaB_2 (4412656_02258).
- Guanosine => Guanine. Guanosine + H2O <=> Guanine + D-Ribose (R01677, EC 3.2.2.1). Catalysed by purine nucleosidase: rihA.
- Guanine => GMP. GMP + Diphosphate <=> Guanine + 5-Phospho-alpha-D-ribose 1-diphosphate (R01229, EC 2.4.2.8). Catalysed by hypoxanthine phosphoribosyltransferase: hpt.
- dGTP => dGMP. dGTP + H2O <=> dGMP + Diphosphate (R01855, EC 3.6.1.-). Catalysed by XTP/dITP diphosphohydrolase: rdgB (4412656_03134); XTP/dITP diphosphohydrolase: rdgB (4412656_03134), mazG.
- dGMP <=> Deoxyguanosine. dGMP + H2O <=> Deoxyguanosine + Orthophosphate (R01968, EC 3.1.3.5). Catalysed by 5'/3'-nucleotidase: surE.
- dGMP <=> dGDP. ATP + dGMP <=> ADP + dGDP (R02090, EC 2.7.4.8). Catalysed by guanylate kinase: gmk.
- N6-Succino-2-amino-2'-deoxyadenylate => dZMP. N6-Succino-2-amino-2'-deoxyadenylate <=> dZMP + Fumarate (R12851, EC 4.3.2.2). Catalysed by adenylosuccinate lyase: purB.
- dZMP => dZDP. dZMP + ATP <=> dZDP + ADP (R12852, EC 2.7.4.8). Catalysed by guanylate kinase: gmk.
- dZDP => dZTP. dZDP + ATP <=> dZTP + ADP (R12853, EC 2.7.4.6). Catalysed by nucleoside-diphosphate kinase: ndk.
- Deoxyguanosine <=> Guanine. Deoxyguanosine + Orthophosphate <=> Guanine + 2-Deoxy-D-ribose 1-phosphate (R01969, EC 2.4.2.1). Catalysed by purine-nucleoside phosphorylase: punA.
- dGTP => Deoxyguanosine. dGTP + H2O <=> Deoxyguanosine + Triphosphate (R01856, EC 3.1.5.1). Catalysed by dGTPase: dgt (4412656_01729).
- GTP => GMP. GTP + H2O <=> GMP + Diphosphate (R00426, EC 3.6.1.9). Catalysed by nucleoside triphosphate diphosphatase: mazG.
- GTP => Guanosine 3'-diphosphate 5'-triphosphate. ATP + GTP <=> AMP + Guanosine 3'-diphosphate 5'-triphosphate (R00429, EC 2.7.6.5). Catalysed by GTP diphosphokinase / guanosine-3',5'-bis(diphosphate) 3'-diphosphatase: relA_2 (4412656_02646).
- Guanosine 3'-diphosphate 5'-triphosphate <=> Guanosine 3',5'-bis(diphosphate). Guanosine 3'-diphosphate 5'-triphosphate + H2O <=> Guanosine 3',5'-bis(diphosphate) + Orthophosphate (R03409, EC 3.6.1.11, 3.6.1.40). Catalysed by exopolyphosphatase / guanosine-5'-triphosphate,3'-diphosphate pyrophosphatase: gppA_1 (4412656_00589), gppA_2 (4412656_03622).
- Guanosine 3',5'-bis(diphosphate) <=> GDP. Guanosine 3',5'-bis(diphosphate) + H2O <=> GDP + Diphosphate (R00336, EC 3.1.7.2). Catalysed by GTP diphosphokinase / guanosine-3',5'-bis(diphosphate) 3'-diphosphatase: relA_2.
- GTP => 3',5'-Cyclic GMP. GTP <=> 3',5'-Cyclic GMP + Diphosphate (R00434, EC 4.6.1.1). Catalysed by adenylate cyclase: cya_1, cyaB_1, 4412656_03309, cyaB_3.
- IDP <=> ITP. ATP + IDP <=> ADP + ITP (R00722, EC 2.7.4.6). Catalysed by nucleoside-diphosphate kinase: ndk.
- ITP => IMP. ITP + H2O <=> IMP + Diphosphate (R00720, EC 3.6.1.66). Catalysed by XTP/dITP diphosphohydrolase: rdgB; XTP/dITP diphosphohydrolase: rdgB, mazG.
- alpha-D-Ribose 1-phosphate <=> D-Ribose 5-phosphate (R01057, EC 5.4.2.2). Catalysed by phosphoglucomutase: pgm (4412656_01393).
- XTP => Xanthosine 5'-phosphate. XTP + H2O <=> Xanthosine 5'-phosphate + Diphosphate (R02720, EC 3.6.1.66). Catalysed by XTP/dITP diphosphohydrolase: rdgB.
- dIDP <=> dITP. ATP + dIDP <=> ADP + dITP (R03530, EC 2.7.4.6). Catalysed by nucleoside-diphosphate kinase: ndk.
- dITP => 2'-Deoxyinosine 5'-phosphate. dITP + H2O <=> 2'-Deoxyinosine 5'-phosphate + Diphosphate (R03531, EC 3.6.1.66). Catalysed by XTP/dITP diphosphohydrolase: rdgB.
- 3'-AMP => Adenosine. 3'-AMP + H2O <=> Adenosine + Orthophosphate (R01562, EC 3.1.3.6). Catalysed by 5'/3'-nucleotidase: surE.
- Guanosine 3'-phosphate => Guanosine. Guanosine 3'-phosphate + H2O <=> Guanosine + Orthophosphate (R02148, EC 3.1.3.6). Catalysed by 5'/3'-nucleotidase: surE.
- Sulfate => Adenylyl sulfate. ATP + Sulfate <=> Diphosphate + Adenylyl sulfate (R00529, EC 2.7.7.4). Catalysed by bifunctional enzyme CysN/CysC: cysNC (4412656_03283); sulfate adenylyltransferase subunit 2: cysD (4412656_03284).
- Adenylyl sulfate => 3'-Phosphoadenylyl sulfate. ATP + Adenylyl sulfate <=> ADP + 3'-Phosphoadenylyl sulfate (R00509, EC 2.7.1.25). Catalysed by bifunctional enzyme CysN/CysC: cysNC.
- Adenylyl sulfate => P1,P4-Bis(5'-adenosyl)tetraphosphate. Adenylyl sulfate + ATP <=> Sulfate + P1,P4-Bis(5'-adenosyl)tetraphosphate (R01618, EC 2.7.7.53). Catalysed by ATP adenylyltransferase: 4412656_02666.

Compounds on the reference map, across all species
ATP; ADP; CO2; Ammonia; AMP; GDP; Glycine; DNA; GTP; RNA; Glyoxylate; 3'-Phosphoadenylyl sulfate; Adenosine 3',5'-bisphosphate; Sulfate; L-Glutamine; ITP; Urea; IDP; D-Ribose 5-phosphate; 5-Phospho-alpha-D-ribose 1-diphosphate; IMP; dATP; GMP; Adenine; Carbamoyl phosphate; dADP; Oxalate; Adenosine; Adenylyl sulfate; Guanine; Hypoxanthine; dGTP; HCO3-; Inosine; ADP-ribose; Deoxyguanosine; dAMP; dGDP; dGMP; Urate; Xanthine; Guanosine; Allantoate; Deoxyadenosine; 3',5'-Cyclic AMP; (S)-Ureidoglycolate; alpha-D-Ribose 1-phosphate; Xanthosine 5'-phosphate; XTP; Oxalureate; 3',5'-Cyclic GMP; Guanosine 3',5'-bis(diphosphate); P1,P4-Bis(5'-adenosyl)tetraphosphate; P1,P4-Bis(5'-guanosyl) tetraphosphate; dIDP; dITP; 3'-AMP; Oxamate; Xanthosine; (S)-Ureidoglycine; (R)(-)-Allantoin; (S)-Allantoin; 2',3'-Cyclic AMP; N-Formiminoglycine; 5-Phosphoribosylamine; Aminoimidazole ribotide; Adenosine tetraphosphate; Inosine 5'-tetraphosphate; N6-(1,2-Dicarboxyethyl)-AMP; 5'-Phosphoribosylglycinamide; 5-Amino-4-imidazolecarboxyamide; 5'-Phosphoribosyl-N-formylglycinamide; P1,P4-Bis(5'-xanthosyl) tetraphosphate; Guanosine 3'-diphosphate 5'-triphosphate; 2-(Formamido)-N1-(5'-phosphoribosyl)acetamidine; 1-(5'-Phosphoribosyl)-5-amino-4-imidazolecarboxamide; 1-(5'-Phosphoribosyl)-5-formamido-4-imidazolecarboxamide; 1-(5-Phospho-D-ribosyl)-5-amino-4-imidazolecarboxylate; 1-(5'-Phosphoribosyl)-5-amino-4-(N-succinocarboxamide)-imidazole; 5-Aminoimidazole; Deoxyinosine; Urate-3-ribonucleoside; 5-Ureido-4-imidazole carboxylate; 5-Amino-4-imidazole carboxylate; Acetyl adenylate; Guanosine 3'-phosphate; 2',3'-Cyclic GMP; Imidazolone; 2'-Deoxyinosine 5'-phosphate; P1,P3-Bis(5'-adenosyl) triphosphate; 5'-Benzoylphosphoadenosine; 5'-Butyrylphosphoinosine; 5-Hydroxyisourate; 5-Hydroxy-2-oxo-4-ureido-2,5-dihydro-1H-imidazole-5-carboxylate; 5-Carboxyamino-1-(5-phospho-D-ribosyl)imidazole; N6-Succino-2-amino-2'-deoxyadenylate; dZMP; dZDP; dZTP; 8-Hydroxyadenine; 2,8-Dihydroxyadenine

Modules complete in this genome
- De novo purine biosynthesis, PRPP + glutamine => IMP (M00048)
- Adenine ribonucleotide biosynthesis, IMP => ADP,ATP (M00049)
- Guanine ribonucleotide biosynthesis, IMP => GDP,GTP (M00050)
- Deoxyribonucleotide biosynthesis, ADP/GDP/CDP/UDP => dATP/dGTP/dCTP/dUTP (M00053)
- PRPP biosynthesis, ribose-5P => PRPP (M00005)

Related pathways
- Pentose phosphate pathway; Arginine biosynthesis; Alanine, aspartate and glutamate metabolism; Glycine, serine and threonine metabolism; Histidine metabolism; Glyoxylate and dicarboxylate metabolism; Thiamine metabolism; Riboflavin metabolism; Folate biosynthesis
